Pyruvate metabolism in Lachancea thermotolerans
Subsystem of ecModel_batch_curated (Yeast-Species-GEMs, ec_Lachancea_thermotolerans_GEM), a genome-scale metabolic model of Lachancea thermotolerans. It holds 59 reactions and 44 genes.

- (R)-lactate [cytoplasm] + 2 ferricytochrome c [mitochondrion] => 2 ferrocytochrome c [mitochondrion] + pyruvate [cytoplasm]. (R)-lactate:ferricytochrome-c 2-oxidoreductase (EC 1.1.2.4, 1.1.99.-), encoded by (DLD1 and CYC7) or (DLD1 and CYC1) or (CYC7 and DLD3) or (DLD3 and CYC1).
- ATP + bicarbonate + pyruvate + 4.6296e-06 prot_C5E2P3 => ADP + H+ + oxaloacetate + phosphate in the cytoplasm. pyruvate carboxylase (No1), encoded by PYC2.
- ATP + oxaloacetate => ADP + CO2 + phosphoenolpyruvate in the cytoplasm. phosphoenolpyruvate carboxykinase (EC 4.1.1.49), encoded by PCK1.
- ADP + H+ + phosphoenolpyruvate + 1.1973e-06 prot_C5DG09 => ATP + pyruvate in the cytoplasm. pyruvate kinase (No1), encoded by PYK2.
- H+ + NADH + oxaloacetate => (S)-malate + NAD in the cytoplasm. malate dehydrogenase, cytoplasmic (reversible) (EC 1.1.1.37), encoded by MDH2.
- (S)-malate + NAD => H+ + NADH + oxaloacetate in the cytoplasm. malate dehydrogenase, cytoplasmic (EC 1.1.1.37), encoded by MDH2.
- (S)-malate => fumarate + H2O in the cytoplasm. fumarase, cytoplasmic (reversible) (EC 4.2.1.2), encoded by FUM1.
- fumarate + H2O => (S)-malate in the cytoplasm. fumarase, cytoplasmic (EC 4.2.1.2), encoded by FUM1.
- (S)-lactate [cytoplasm] + 2 ferricytochrome c [mitochondrion] => 2 ferrocytochrome c [mitochondrion] + pyruvate [cytoplasm]. (S)-lactate:ferricytochrome-c 2-oxidoreductase (EC 1.1.2.3), encoded by (CYC7 and CYB2) or (CYC1 and CYB2).
- acetate + ATP + CoA => acetyl-CoA + AMP + diphosphate in the nucleus. acetyl-CoA synthetase nuclear (EC 6.2.1.1), encoded by ACS2.
- 2-oxoglutarate + acetyl-CoA + H2O => CoA + H+ + homocitrate in the nucleus. homocitrate synthase (EC 2.3.3.14), encoded by LYS21 or LYS20.
- acetaldehyde + H2O + NAD => acetate + 2 H+ + NADH in the mitochondrion. aldehyde dehydrogenase (acetylaldehyde, NAD) (EC 1.2.1.5), encoded by ALD4.
- acetate + succinyl-CoA => acetyl-CoA + succinate in the mitochondrion. succinyl-CoA:acetate CoA transferase (EC 3.1.2.1), encoded by ACH1.
- 3-methyl-2-oxobutanoate + acetyl-CoA + H2O => 2-isopropylmalate + CoA + H+ in the mitochondrion. 2-isopropylmalate synthase (EC 2.3.3.13), encoded by LEU4.
- 2 acetyl-CoA => acetoacetyl-CoA + CoA in the mitochondrion. acetyl-CoA C-acetyltransferase (EC 2.3.1.9), encoded by ERG10.
- acetoacetyl-CoA + CoA => 2 acetyl-CoA in the mitochondrion. acetyl-CoA C-acetyltransferase (reversible) (EC 2.3.1.9), encoded by ERG10.
- acetyl-CoA + ATP + bicarbonate => ADP + H+ + malonyl-CoA + phosphate in the mitochondrion. acetyl-Coa carboxylase (EC 6.3.4.14, 6.4.1.2), encoded by HFA1.
- acetyl-CoA + H2O => acetate + CoA + H+ in the mitochondrion. acetyl-CoA hydrolase (EC 3.1.2.1), encoded by ACH1.
- acetate [mitochondrion] + ATP [mitochondrion] + CoA [mitochondrion] + 2.9551e-08 prot_C5DMS2 [cytoplasm] => acetyl-CoA [mitochondrion] + AMP [mitochondrion] + diphosphate [mitochondrion]. acetyl-CoA synthetase (No1), encoded by ACS1.
- 2-oxoglutarate + acetyl-CoA + H2O => CoA + H+ + homocitrate in the mitochondrion. homocitrate synthase (EC 2.3.3.14), encoded by LYS21 or LYS20.
- acetyl-CoA + succinate => acetate + succinyl-CoA in the mitochondrion. succinyl-CoA:acetate CoA transferase (reversible) (EC 3.1.2.1), encoded by ACH1.
- acetaldehyde + H2O + NADP(+) => acetate + 2 H+ + NADPH in the mitochondrion. aldehyde dehydrogenase (acetylaldehyde, NADP) (EC 1.2.1.5), encoded by ALD5 or ALD4.
- H2O + indol-3-ylacetaldehyde + NAD => 2 H+ + indole-3-acetate + NADH in the mitochondrion. aldehyde dehydrogenase (indole-3-acetaldehyde, NAD) (EC 1.2.1.5), encoded by ALD4.
- H2O + indol-3-ylacetaldehyde + NADP(+) => 2 H+ + indole-3-acetate + NADPH in the mitochondrion. aldehyde dehydrogenase (indole-3-acetaldehyde, NADP) (EC 1.2.1.5), encoded by ALD5 or ALD4.
- 4-aminobutanal + H2O + NAD => gamma-aminobutyrate + 2 H+ + NADH in the mitochondrion. Aminobutyraldehyde dehydrogenase (EC 1.2.1.5), encoded by ALD4.
- (R)-S-lactoylglutathione + H2O => (R)-lactate + glutathione + H+ in the mitochondrion. hydroxyacylglutathione hydrolase (EC 3.1.2.6), encoded by GLO4.
- (R)-lactate + 2 ferricytochrome c => 2 ferrocytochrome c + pyruvate in the mitochondrion. (R)-lactate:ferricytochrome-c 2-oxidoreductase (EC 1.1.2.4, 1.1.99.-), encoded by (DLD2 and CYC7) or (DLD2 and CYC1).
- CoA [mitochondrion] + NAD [mitochondrion] + pyruvate [mitochondrion] + 3.9739e-06 prot_C5DBI9 [cytoplasm] + 3.9739e-06 prot_C5DCC4 [cytoplasm] + 3.9739e-06 prot_C5DMH5 [cytoplasm] + 3.9739e-06 prot_C5DN45 [cytoplasm] + 3.9739e-06 prot_C5E2N9 [cytoplasm] => acetyl-CoA [mitochondrion] + CO2 [mitochondrion] + NADH [mitochondrion]. pyruvate dehydrogenase (No1), encoded by PDB1 and PDA1 and LPD1 and PDX1 and LAT1.
- H+ + methylglyoxal + NADPH => (S)-lactaldehyde + NADP(+) in the cytoplasm. L-lactaldehyde:NADP+ 1-oxidoreductase (EC 1.1.1.-, 1.1.1.21, 1.1.1.265, 1.1.1.283), encoded by GRE3 or GRE2.
- acetaldehyde + H2O + NADP(+) => acetate + 2 H+ + NADPH in the cytoplasm. aldehyde dehydrogenase (acetaldehyde, NADP) (EC 1.2.1.4), encoded by ALD6.
- acetate + ATP + CoA + 2.9551e-08 prot_C5DMS2 => acetyl-CoA + AMP + diphosphate in the cytoplasm. acetyl-CoA synthetase (No1), encoded by ACS1.
- 3-methyl-2-oxobutanoate + acetyl-CoA + H2O => 2-isopropylmalate + CoA + H+ in the cytoplasm. 2-isopropylmalate synthase (EC 2.3.3.13), encoded by LEU4 or LEU9.
- 2 acetyl-CoA => acetoacetyl-CoA + CoA in the cytoplasm. acetyl-CoA C-acetyltransferase (EC 2.3.1.9), encoded by ERG10.
- acetoacetyl-CoA + CoA => 2 acetyl-CoA in the cytoplasm. acetyl-CoA C-acetyltransferase (reversible) (EC 2.3.1.9), encoded by ERG10.
- acetyl-CoA + ATP + bicarbonate => ADP + H+ + malonyl-CoA + phosphate in the cytoplasm. acetyl-CoA carboxylase, reaction (EC 6.3.4.14), encoded by BPL1 and ACC1.
- acetyl-CoA + glyoxylate + H2O => (S)-malate + CoA + H+ in the cytoplasm. malate synthase (EC 2.3.3.9), encoded by DAL7 or MLS1.
- H2O + indol-3-ylacetaldehyde + NADP(+) => 2 H+ + indole-3-acetate + NADPH in the cytoplasm. aldehyde dehydrogenase (indole-3-acetaldehyde, NADP) (EC 1.2.1.4), encoded by ALD6.
- acetyl-CoA + glyoxylate + H2O => (S)-malate + CoA + H+ in the peroxisome. malate synthase (EC 2.3.3.9), encoded by MLS1.
- (S)-malate [peroxisome] + NAD [peroxisome] + 1.5432e-05 prot_C5DI45 [cytoplasm] => H+ [peroxisome] + NADH [peroxisome] + oxaloacetate [peroxisome]. malate dehydrogenase, peroxisomal (No1), encoded by MDH3.
- H+ [peroxisome] + NADH [peroxisome] + oxaloacetate [peroxisome] + 3.2413e-08 prot_C5DI45 [cytoplasm] => (S)-malate [peroxisome] + NAD [peroxisome]. malate dehydrogenase, peroxisomal (reversible) (No1), encoded by MDH3.
- L-glycine [mitochondrion] + NAD [mitochondrion] + THF [mitochondrion] + 3.0899e-07 prot_C5DBI9 [cytoplasm] + 3.0899e-07 prot_C5DEC3 [cytoplasm] + 3.0899e-07 prot_C5DFY8 [cytoplasm] + 3.0899e-07 prot_C5E278 [cytoplasm] => 5,10-methylenetetrahydrofolate [mitochondrion] + ammonium [mitochondrion] + CO2 [mitochondrion] + NADH [mitochondrion]. glycine cleavage system (No1), encoded by GCV3 and GCV1 and LPD1 and GCV2.
- glutathione + methylglyoxal + 1.5263e-07 prot_C5DBW6 => (R)-S-lactoylglutathione in the cytoplasm. lactoylglutathione lyase (No1), encoded by GLO1.
- 5,10-methenyl-THF [mitochondrion] + H2O [mitochondrion] + 3.0899e-07 prot_C5DBI9 [cytoplasm] + 3.0899e-07 prot_C5DEC3 [cytoplasm] + 3.0899e-07 prot_C5DFY8 [cytoplasm] + 3.0899e-07 prot_C5E278 [cytoplasm] => 5-formyltetrahydrofolic acid [mitochondrion] + H+ [mitochondrion]. tetrahydrofolate aminomethyltransferase (No1), encoded by GCV3 and GCV1 and LPD1 and GCV2.
- fumarate + H2O => (S)-malate in the mitochondrion. fumarase (EC 4.2.1.2), encoded by FUM1.
- (S)-malate + NAD => CO2 + NADH + pyruvate in the mitochondrion. malic enzyme (NAD) (EC 1.1.1.38), encoded by MAE1.
- (S)-malate + NADP(+) => CO2 + NADPH + pyruvate in the mitochondrion. malic enzyme (NADP) (EC 1.1.1.38), encoded by MAE1.
- (S)-malate => fumarate + H2O in the mitochondrion. fumarase (reversible) (EC 4.2.1.2), encoded by FUM1.
- (S)-malate [mitochondrion] + NAD [mitochondrion] + 1.5432e-05 prot_C5DDI2 [cytoplasm] => H+ [mitochondrion] + NADH [mitochondrion] + oxaloacetate [mitochondrion]. malate dehydrogenase (No1), encoded by MDH1.
- H+ [mitochondrion] + NADH [mitochondrion] + oxaloacetate [mitochondrion] + 3.2413e-08 prot_C5DDI2 [cytoplasm] => (S)-malate [mitochondrion] + NAD [mitochondrion]. malate dehydrogenase (reversible) (No1), encoded by MDH1.
- H+ [mitochondrion] + L-glycine [mitochondrion] + lipoamide [mitochondrion] + 4.2801e-07 prot_C5DBI9 [cytoplasm] + 4.2801e-07 prot_C5DEC3 [cytoplasm] + 4.2801e-07 prot_C5DFY8 [cytoplasm] + 4.2801e-07 prot_C5E278 [cytoplasm] => CO2 [mitochondrion] + S(8)-aminomethyldihydrolipoamide [mitochondrion]. glycine-cleavage complex (lipoamide) (No1), encoded by GCV3 and GCV1 and LPD1 and GCV2.
- S(8)-aminomethyldihydrolipoamide [mitochondrion] + THF [mitochondrion] + 3.0899e-07 prot_C5DBI9 [cytoplasm] + 3.0899e-07 prot_C5DEC3 [cytoplasm] + 3.0899e-07 prot_C5DFY8 [cytoplasm] + 3.0899e-07 prot_C5E278 [cytoplasm] => 5,10-methylenetetrahydrofolate [mitochondrion] + ammonium [mitochondrion] + dihydrolipoamide [mitochondrion]. glycine-cleavage system (lipoamide) (No1), encoded by GCV3 and GCV1 and LPD1 and GCV2.
- dihydrolipoamide + NAD => pmet_r_0505 in the mitochondrion. glycine-cleavage complex (lipoamide) (arm), encoded by (GCV3 and GCV1 and LPD1 and GCV2) or (KGD2 and LPD1 and KGD1).
- 3.0899e-07 prot_C5DBI9 [cytoplasm] + 3.0899e-07 prot_C5DEC3 [cytoplasm] + 3.0899e-07 prot_C5DFY8 [cytoplasm] + 3.0899e-07 prot_C5E278 [cytoplasm] + pmet_r_0505 [mitochondrion] => H+ [mitochondrion] + lipoamide [mitochondrion] + NADH [mitochondrion]. glycine-cleavage complex (lipoamide) (No1), encoded by GCV3 and GCV1 and LPD1 and GCV2.
- 2-oxoglutarate [mitochondrion] + H+ [mitochondrion] + lipoamide [mitochondrion] + 4.2801e-07 prot_C5DBI9 [cytoplasm] + 4.2801e-07 prot_C5DMI7 [cytoplasm] + 4.2801e-07 prot_C5DMW4 [cytoplasm] => CO2 [mitochondrion] + S(8)-succinyldihydrolipoamide [mitochondrion]. oxoglutarate dehydrogenase (lipoamide) (No1), encoded by KGD2 and LPD1 and KGD1.
- CoA [mitochondrion] + S(8)-succinyldihydrolipoamide [mitochondrion] + 3.0899e-07 prot_C5DBI9 [cytoplasm] + 3.0899e-07 prot_C5DMI7 [cytoplasm] + 3.0899e-07 prot_C5DMW4 [cytoplasm] => dihydrolipoamide [mitochondrion] + succinyl-CoA [mitochondrion]. oxoglutarate dehydrogenase (dihydrolipoamide S-succinyltransferase) (No1), encoded by KGD2 and LPD1 and KGD1.
- 3.0899e-07 prot_C5DBI9 [cytoplasm] + pmet_r_0505 [mitochondrion] + 3.0899e-07 prot_C5DMI7 [cytoplasm] + 3.0899e-07 prot_C5DMW4 [cytoplasm] => H+ [mitochondrion] + lipoamide [mitochondrion] + NADH [mitochondrion]. glycine-cleavage complex (lipoamide) (No2), encoded by KGD2 and LPD1 and KGD1.
- H+ [mitochondrion] + L-glycine [mitochondrion] + lipoylprotein [mitochondrion] + 3.0899e-07 prot_C5DBI9 [cytoplasm] + 3.0899e-07 prot_C5DEC3 [cytoplasm] + 3.0899e-07 prot_C5DFY8 [cytoplasm] + 3.0899e-07 prot_C5E278 [cytoplasm] => CO2 [mitochondrion] + S(8)-aminomethyldihydrolipoylprotein [mitochondrion]. glycine-cleavage complex (lipoylprotein) (No1), encoded by GCV3 and GCV1 and LPD1 and GCV2.
- S(8)-aminomethyldihydrolipoylprotein [mitochondrion] + THF [mitochondrion] + 3.0899e-07 prot_C5DBI9 [cytoplasm] + 3.0899e-07 prot_C5DEC3 [cytoplasm] + 3.0899e-07 prot_C5DFY8 [cytoplasm] + 3.0899e-07 prot_C5E278 [cytoplasm] => 5,10-methylenetetrahydrofolate [mitochondrion] + ammonium [mitochondrion] + dihydrolipoylprotein [mitochondrion]. glycine-cleavage complex (lipoylprotein) (No1), encoded by GCV3 and GCV1 and LPD1 and GCV2.
- dihydrolipoylprotein [mitochondrion] + NAD [mitochondrion] + 3.0899e-07 prot_C5DBI9 [cytoplasm] + 3.0899e-07 prot_C5DEC3 [cytoplasm] + 3.0899e-07 prot_C5DFY8 [cytoplasm] + 3.0899e-07 prot_C5E278 [cytoplasm] => H+ [mitochondrion] + lipoylprotein [mitochondrion] + NADH [mitochondrion]. glycine-cleavage complex (lipoylprotein) (No1), encoded by GCV3 and GCV1 and LPD1 and GCV2.